# Bostr.21132s0002 targets

Organism: Boechera stricta
Source: PlantRegMap
Method: promoter scan with the factor's binding motif, no further support

Genes with the motif in their promoter (407):
Bostr.15563s0001, Bostr.25542s0221, Bostr.0556s0459, Bostr.24399s0026, Bostr.7867s0082, Bostr.19424s0663, Bostr.13404s0011, Bostr.25050s0001, Bostr.0556s0352, Bostr.26959s0403, Bostr.5022s0027, Bostr.25219s0241, Bostr.10199s0106, Bostr.25272s0001, Bostr.7867s1487, Bostr.18351s0335, Bostr.18473s0340, Bostr.2902s0091, Bostr.25993s0359, Bostr.0556s0727, Bostr.26833s0400, Bostr.6251s0074, Bostr.28625s0153, Bostr.10040s0081, Bostr.15374s0008,
Bostr.7867s1440, Bostr.7128s0394, Bostr.23794s0525, Bostr.10273s0082, Bostr.3751s0032, Bostr.15774s0267, Bostr.24513s0106, Bostr.29223s0114, Bostr.21942s0012, Bostr.25213s0001, Bostr.7867s0881, Bostr.8819s0115, Bostr.3148s0065, Bostr.13671s0074, Bostr.25993s0393, Bostr.29257s0001, Bostr.25219s0016, Bostr.5325s0030, Bostr.2902s0260, Bostr.26833s0839, Bostr.4824s0056, Bostr.25219s0558, Bostr.2902s0196, Bostr.18473s0113, Bostr.29044s0086,
Bostr.12659s0098, Bostr.3359s0144, Bostr.2902s0361, Bostr.29223s0133, Bostr.13208s0004, Bostr.19424s0274, Bostr.2983s0103, Bostr.10058s0043, Bostr.25993s0410, Bostr.5325s0022, Bostr.20055s0038, Bostr.25219s0148, Bostr.3640s0006, Bostr.20129s0091, Bostr.15774s0105, Bostr.10273s0318, Bostr.18473s0193, Bostr.7867s0274, Bostr.25494s0022, Bostr.3288s0116, Bostr.7867s1478, Bostr.7128s0298, Bostr.23794s0474, Bostr.25219s0266, Bostr.7867s0671,
Bostr.6922s0001, Bostr.19424s0356, Bostr.24513s0168, Bostr.10273s0376, Bostr.0556s0653, Bostr.7867s0992, Bostr.3279s0009, Bostr.6864s0018, Bostr.7867s1604, Bostr.21132s0002, Bostr.25993s0290, Bostr.12659s0297, Bostr.3359s0014, Bostr.3640s0112, Bostr.2983s0159, Bostr.0556s0470, Bostr.29223s0161, Bostr.0568s0333, Bostr.7867s0802, Bostr.7128s0462, Bostr.15697s0007, Bostr.10199s0147, Bostr.30057s0019, Bostr.23997s0016, Bostr.2021s0060,
Bostr.25542s0032, Bostr.5022s0131, Bostr.7305s0007, Bostr.7200s0167, Bostr.15774s0276, Bostr.26527s0070, Bostr.15697s0012, Bostr.24513s0180, Bostr.15697s0236, Bostr.13671s0269, Bostr.29827s0200, Bostr.25219s0568, Bostr.15697s0158, Bostr.13671s0102, Bostr.24145s0001, Bostr.13158s0078, Bostr.3640s0005, Bostr.22252s0097, Bostr.10199s0101, Bostr.28625s0049, Bostr.13671s0396, Bostr.5325s0046, Bostr.27991s0188, Bostr.27895s0152, Bostr.25219s0418,
Bostr.25219s0258, Bostr.25219s0329, Bostr.0556s0157, Bostr.20505s0085, Bostr.10689s0090, Bostr.7867s0330, Bostr.6864s0176, Bostr.25219s0128, Bostr.26833s0253, Bostr.13158s0287, Bostr.29505s0011, Bostr.18473s0374, Bostr.19046s0083, Bostr.7867s1200, Bostr.7867s0369, Bostr.7867s1439, Bostr.6864s0012, Bostr.10273s0315, Bostr.0556s0798, Bostr.10089s0019, Bostr.28625s0060, Bostr.30275s0439, Bostr.7128s0671, Bostr.28243s0060, Bostr.10040s0301,
Bostr.2199s0012, Bostr.20129s0199, Bostr.27991s0209, Bostr.0568s0349, Bostr.28243s0041, Bostr.13158s0173, Bostr.19424s0607, Bostr.23794s0473, Bostr.0556s0239, Bostr.20505s0007, Bostr.26527s0421, Bostr.19424s0413, Bostr.19424s0342, Bostr.25375s0028, Bostr.22157s0127, Bostr.29044s0104, Bostr.26228s0001, Bostr.0142s0001, Bostr.16335s0070, Bostr.13158s0344, Bostr.6758s0003, Bostr.2983s0212, Bostr.0556s0081, Bostr.25993s0046, Bostr.7128s0579,
Bostr.7867s0477, Bostr.2021s0036, Bostr.7867s1365, Bostr.6864s0132, Bostr.2570s0228, Bostr.8819s0033, Bostr.0597s0159, Bostr.12659s0073, Bostr.23794s0539, Bostr.7200s0014, Bostr.0556s0541, Bostr.18188s0001, Bostr.26959s0273, Bostr.7305s0075, Bostr.4825s0016, Bostr.20903s0114, Bostr.19216s0001, Bostr.30275s0358, Bostr.25542s0115, Bostr.13158s0327, Bostr.7867s1544, Bostr.10040s0181, Bostr.18351s0163, Bostr.3288s0033, Bostr.10040s0220,
Bostr.7867s0997, Bostr.21132s0005, Bostr.18351s0204, Bostr.10058s0024, Bostr.3640s0146, Bostr.28625s0235, Bostr.25570s0005, Bostr.25993s0364, Bostr.26675s0018, Bostr.18351s0061, Bostr.0568s0032, Bostr.13671s0136, Bostr.7867s0319, Bostr.13671s0489, Bostr.27895s0086, Bostr.13158s0337, Bostr.21942s0006, Bostr.22252s0199, Bostr.22252s0257, Bostr.26959s0288, Bostr.3148s0174, Bostr.7867s0313, Bostr.12659s0425, Bostr.6864s0294, Bostr.12659s0227,
Bostr.3148s0225, Bostr.20903s0113, Bostr.24513s0075, Bostr.10273s0281, Bostr.15697s0448, Bostr.15654s0034, Bostr.26833s0063, Bostr.18473s0359, Bostr.10199s0021, Bostr.6864s0258, Bostr.3288s0123, Bostr.0556s0691, Bostr.24399s0009, Bostr.13158s0267, Bostr.27895s0151, Bostr.6864s0130, Bostr.25375s0021, Bostr.3148s0084, Bostr.3148s0244, Bostr.14419s0078, Bostr.7128s0463, Bostr.12319s0002, Bostr.19424s0104, Bostr.7867s1375, Bostr.13671s0450,
Bostr.7128s0557, Bostr.2570s0025, Bostr.18473s0198, Bostr.13129s0159, Bostr.30275s0236, Bostr.7128s0412, Bostr.10273s0296, Bostr.7867s0259, Bostr.10199s0111, Bostr.26959s0075, Bostr.0556s0207, Bostr.26959s0347, Bostr.0124s0017, Bostr.26675s0207, Bostr.24399s0051, Bostr.24513s0167, Bostr.10040s0204, Bostr.1040s0081, Bostr.19424s1155, Bostr.8169s0004, Bostr.13083s0050, Bostr.27895s0059, Bostr.1460s0199, Bostr.26833s0064, Bostr.10064s0039,
Bostr.29044s0047, Bostr.25542s0154, Bostr.13129s0272, Bostr.13175s0050, Bostr.23794s0508, Bostr.3053s0007, Bostr.26833s0404, Bostr.26326s0178, Bostr.9345s0052, Bostr.3148s0126, Bostr.20505s0106, Bostr.26959s0287, Bostr.10273s0306, Bostr.7867s0803, Bostr.3148s0054, Bostr.20129s0234, Bostr.12659s0065, Bostr.8169s0026, Bostr.29223s0036, Bostr.10689s0108, Bostr.6864s0011, Bostr.30275s0191, Bostr.12659s0151, Bostr.19424s0522, Bostr.19424s0835,
Bostr.19424s0415, Bostr.25219s0183, Bostr.25993s0286, Bostr.7903s0089, Bostr.26833s0048, Bostr.25993s0045, Bostr.19424s0093, Bostr.14216s0004, Bostr.12722s0002, Bostr.4824s0073, Bostr.3148s0259, Bostr.0568s0539, Bostr.7867s1294, Bostr.20505s0180, Bostr.19424s0158, Bostr.24513s0105, Bostr.28625s0119, Bostr.18351s0402, Bostr.29223s0033, Bostr.23794s0555, Bostr.12302s0097, Bostr.10689s0029, Bostr.2570s0156, Bostr.25542s0056, Bostr.26326s0112,
Bostr.13129s0414, Bostr.13158s0348, Bostr.0556s0773, Bostr.29223s0157, Bostr.18473s0009, Bostr.2570s0223, Bostr.25219s0417, Bostr.12659s0085, Bostr.20505s0036, Bostr.0556s0348, Bostr.10273s0172, Bostr.7128s0514, Bostr.26833s0499, Bostr.6251s0131, Bostr.29505s0002, Bostr.29505s0042, Bostr.26833s0645, Bostr.2021s0105, Bostr.25463s0392, Bostr.13404s0008, Bostr.26833s0401, Bostr.6864s0199, Bostr.7867s0329, Bostr.10689s0018, Bostr.26833s0732,
Bostr.25219s0149, Bostr.13175s0082, Bostr.0556s0038, Bostr.2983s0046, Bostr.13404s0007, Bostr.7867s1293, Bostr.22157s0110, Bostr.18351s0137, Bostr.29223s0093, Bostr.15654s0033, Bostr.7867s1479, Bostr.26675s0442, Bostr.7128s0274, Bostr.7867s0660, Bostr.3148s0263, Bostr.25463s0084, Bostr.26675s0095, Bostr.20129s0198, Bostr.20332s0006, Bostr.0568s0069, Bostr.0568s0078, Bostr.7903s0063, Bostr.20129s0343, Bostr.18473s0192, Bostr.25219s0573,
Bostr.1460s0020, Bostr.25463s0251, Bostr.5022s0011, Bostr.0568s0568, Bostr.29827s0151, Bostr.21419s0001, Bostr.18473s0332, Bostr.0697s0144, Bostr.19424s0357, Bostr.0556s0650, Bostr.11568s0021, Bostr.7128s0395, Bostr.30275s0386, Bostr.27991s0070, Bostr.7867s0368, Bostr.23794s0384, Bostr.15697s0369, Bostr.15697s0308, Bostr.18473s0234, Bostr.26326s0067, Bostr.20505s0045, Bostr.6251s0100, Bostr.7128s0638, Bostr.29223s0109, Bostr.25993s0218,
Bostr.25542s0042, Bostr.0568s0160, Bostr.15697s0350, Bostr.19424s0449, Bostr.12659s0077, Bostr.0697s0074, Bostr.13671s0069
